Organism: Homo sapiens

Components:
LRP2 (Low-density lipoprotein receptor-related protein 2, UniProt P98164)
TRAM2 (Translocating chain-associated membrane protein 2, UniProt Q15035)
ANKRD13C (Ankyrin repeat domain-containing protein 13C, UniProt Q8N6S4)
SLC35F5 (Solute carrier family 35 member F5, UniProt Q8WV83)
TTYH2 (Protein tweety homolog 2, UniProt Q9BSA4)
MANSC1 (MANSC domain-containing protein 1, UniProt Q9H8J5)

hu.MAP: huMAP3_01857.1
Evidence: machine learning method evidence used in automatic assertion (ECO:0008004)

Complex: Predicted complex ANKRD13C-LRP2-MANSC1-SLC35F5 and others
Complex Portal accession: CPX-25621